A KEGG organism pathway
Organism: Salicibibacter cibi (Prokaryotes > Bacteria > Bacilli > Salicibibacter)
Derived from the reference map by orthology, which does not show that the pathway is active here.

Reaction sequence 1 (genes listed for only part of it):
1. Acetyl-CoA => Pyruvate. Reaction R01196 or R10866. No gene is listed for this step.
2. Pyruvate => Phosphoenolpyruvate. Reaction R00199 or R00206. No gene is listed for this step.
3. Phosphoenolpyruvate => Oxaloacetate. Reaction R00345. No gene is listed for this step.
- Alternative to steps 2-3: Pyruvate => Oxaloacetate. ATP + Pyruvate + HCO3- <=> ADP + Orthophosphate + Oxaloacetate (R00344, EC 6.4.1.1). Catalysed by pyruvate carboxylase: pyc (HUG20_12555).
4. Oxaloacetate => (S)-Malate. (S)-Malate + NAD+ <=> Oxaloacetate + NADH + H+ (R00342, EC 1.1.1.37). Catalysed by malate dehydrogenase: mdh (HUG20_15155).
5. (S)-Malate <=> Fumarate. (S)-Malate <=> Fumarate + H2O (R01082, EC 4.2.1.2). Catalysed by fumarate hydratase subunit alpha: HUG20_10860; fumarate hydratase subunit beta: HUG20_10855; fumarate hydratase, class II: fumC (HUG20_13215).
6. Fumarate <=> Succinate. Quinone + Succinate <=> Hydroquinone + Fumarate (R02164, EC 1.3.5.1). Catalysed by succinate dehydrogenase flavoprotein subunit: sdhA (HUG20_14490); succinate dehydrogenase iron-sulfur subunit: sdhB (HUG20_14485); succinate dehydrogenase cytochrome b subunit: HUG20_14495.
7. Succinate => Succinyl-CoA. ATP + Succinate + CoA <=> ADP + Orthophosphate + Succinyl-CoA (R00405, EC 6.2.1.5). Catalysed by succinyl-CoA synthetase alpha subunit: sucD (HUG20_10425); succinyl-CoA synthetase beta subunit: sucC (HUG20_10430).
8. Succinyl-CoA => 2-Oxoglutarate. Reaction R01197. No gene is listed for this step.
9. 2-Oxoglutarate => Isocitrate. Isocitrate + NADP+ <=> 2-Oxoglutarate + CO2 + NADPH + H+ (R00267, EC 1.1.1.42). Catalysed by isocitrate dehydrogenase: icd (HUG20_15160).
10. Isocitrate => cis-Aconitate. Isocitrate <=> cis-Aconitate + H2O (R01900, EC 4.2.1.3). Catalysed by aconitate hydratase: HUG20_01760, acnA (HUG20_09665).
11. cis-Aconitate => Citrate. Citrate <=> cis-Aconitate + H2O (R01325, EC 4.2.1.3). Catalysed by aconitate hydratase: HUG20_01760, acnA.
12. Citrate => (3S)-Citryl-CoA. Reaction R01322. No gene is listed for this step.
13. (3S)-Citryl-CoA => Oxaloacetate + Acetyl-CoA. Reaction R00354. No gene is listed for this step.

Further reactions:
- Acetyl-CoA => Malonyl-CoA. ATP + Acetyl-CoA + HCO3- <=> ADP + Orthophosphate + Malonyl-CoA (R00742, EC 6.4.1.2). Catalysed by acetyl-CoA carboxylase, biotin carboxylase subunit: HUG20_01435, HUG20_06140, HUG20_11595, accC (HUG20_13855); acetyl-CoA carboxylase carboxyl transferase subunit alpha: accA (HUG20_15190); acetyl-CoA carboxylase carboxyl transferase subunit beta: HUG20_15195; acetyl-CoA carboxylase biotin carboxyl carrier protein: accB (HUG20_13850), HUG20_11605.
- 3-Hydroxypropionyl-CoA => Propenoyl-CoA. 3-Hydroxypropionyl-CoA <=> Propenoyl-CoA + H2O (R03045, EC 4.2.1.116). Catalysed by 3-hydroxypropionyl-coenzyme A dehydratase: HUG20_01415.
- Acetoacetyl-CoA => Acetyl-CoA. 2 Acetyl-CoA <=> CoA + Acetoacetyl-CoA (R00238, EC 2.3.1.9). Catalysed by acetyl-CoA C-acetyltransferase: HUG20_09510, HUG20_10445, HUG20_10555, HUG20_10595, HUG20_10630, HUG20_11705, HUG20_11895, HUG20_18330.
- Formate + Tetrahydrofolate => 10-Formyltetrahydrofolate. Tetrahydrofolate + Formate + ATP <=> ADP + Orthophosphate + 10-Formyltetrahydrofolate (R00943, EC 6.3.4.3). Catalysed by formate--tetrahydrofolate ligase: HUG20_03300, HUG20_14865.
- 10-Formyltetrahydrofolate => 5,10-Methenyltetrahydrofolate. 5,10-Methenyltetrahydrofolate + H2O <=> 10-Formyltetrahydrofolate + H+ (R01655, EC 3.5.4.9). Catalysed by methylenetetrahydrofolate dehydrogenase (NADP+) / methenyltetrahydrofolate cyclohydrolase: folD (HUG20_07685).
- 5,10-Methenyltetrahydrofolate => 5,10-Methylenetetrahydrofolate. 5,10-Methylenetetrahydrofolate + NADP+ <=> 5,10-Methenyltetrahydrofolate + NADPH (R01220, EC 1.5.1.5). Catalysed by methylenetetrahydrofolate dehydrogenase (NADP+) / methenyltetrahydrofolate cyclohydrolase: folD.
- 5,10-Methylenetetrahydrofolate => 5-Methyltetrahydrofolate. 5-Methyltetrahydrofolate + NAD+ <=> 5,10-Methylenetetrahydrofolate + NADH + H+ (R07168, EC 1.5.1.54). Catalysed by methylenetetrahydrofolate reductase (NADH): HUG20_14870.
- Acetate => Acetyl-CoA. ATP + Acetate + CoA <=> AMP + Diphosphate + Acetyl-CoA (R00235, EC 6.2.1.1). Catalysed by acetyl-CoA synthetase: HUG20_03675, HUG20_10700, HUG20_11840, acsA (HUG20_15540), acsA (HUG20_18510).

Name of this pathway: Carbon fixation pathways in prokaryotes - Salicibibacter cibi
KEGG pathway scib00720
Class: Metabolism > Energy metabolism

Carbon fixation is an important pathway for autotrophs living in various environments. Plants and cyanobacteria fix CO2 as organic compounds using solar energy mainly by the reductive pentose phosphate cycle (also called Calvin cycle, Calvin-Benson cycle, or Calvin-Benson-Bassham cycle). There are, at least, five additional carbon fixation pathways known to exist in autotrophic bacteria and archaea, which differ in reducing compounds, energy source, and oxygen sensitivity of enzymes. (i) The reductive citric acid cycle (Arnon-Buchanan cycle) is found in microaerophiles and anaerobes, such as green sulfur bacteria. In one complete turn of this cycle, four molecules of CO2 are fixed by the enzymes that are sensitive to oxygen, resulting in the production of one molecule of oxaloacetate, which is itself an intermediate of the cycle. (ii) The reductive acetyl-CoA pathway (Wood-Ljungdahl pathway) is found in strictly anaerobic bacteria and archaea (Proteobacteria, Planctomycetes, Spirochaetes, and Euryarchaeota), some of which are methane-forming. A bifunctional enzyme, carbon monoxide dehydrogenase/acetyl-CoA synthase, catalyzes the reactions from CO2 to CO and from CO2 to a methyl group, and then to generate acetyl-CoA. (iii) The 3-hydroxypropionate bicycle is found in some green non-sulphur bacteria of the family Chloroflexaceae. In one complete turn of this bicycle, three molecules of bicarbonate are converted into one molecule of pyruvate. In addition, this bicycle provides the secondary benefit of useful intermediates for biosynthesis: acetyl-CoA, glyoxylate, and succinyl-CoA. (iv) The hydroxypropionate-hydroxybutyrate cycle is found in aerobic Crenarchaeota, Acidianus, Metallosphaera, and Sulfolobales. Some of the intermediates and the carboxylation reactions are the same as in the 3-hydroxypropionate bicycle. One complete turn of this cycle generates two molecules of acetyl-CoA, one of which is reutilized in the the cycle and the other is removed for cell material biosynthesis. (v) The dicarboxylate-hydroxybutyrate cycle was named after its intermediates: succinate (a kind of dicarboxylate) and hydroxybutyrate. This cycle has been found only in Ignicoccus hospitals, a strictly anaerobic hyperthermophilic archaea. Recent genome study suggests that this cycle may exist in Desulfurococcales (to which Ignicoccus belongs) and Thermoproteales (a taxon close to the origin of archaea). The first half of the cycle, from acetyl-CoA to succinate-CoA, corresponds to the reductive citric acid cycle and the latter half of the cycle, from succinate-CoA to two molecules of acetyl-CoA, corresponds to the hydroxypropionate-hydroxybutyrate cycle.
